Organism: Saccharothrix tamanrassetensis. Proteins placed by automatic annotation (unreviewed entries).

Sub-pathway: menaquinol from 1,4-dihydroxy-2-naphthoate
Step 1 of 2: 1,4-dihydroxy-2-naphthoate polyprenyltransferase (EC 2.5.1.74). Genes: menA (FHS29_001322, A0A841C896)
  an all-trans-polyprenyl diphosphate + 1,4-dihydroxy-2-naphthoate + H(+) = a 2-demethylmenaquinol + CO2 + diphosphate [RHEA:26478]
Step 2 of 2: demethylmenaquinone methyltransferase (EC 2.1.1.163). Genes: menG (FHS29_001341, A0A841CC10)
  a 2-demethylmenaquinol + S-adenosyl-L-methionine = a menaquinol + S-adenosyl-L-homocysteine + H(+) [RHEA:42640]

Not placed at a step:
Member: o-succinylbenzoate synthase (EC 4.2.1.113). Genes: menC (FHS29_003143, A0A841CKD3)
  (1R,6R)-6-hydroxy-2-succinyl-cyclohexa-2,4-diene-1-carboxylate = 2-succinylbenzoate + H2O [RHEA:10196]
Member: 2-succinyl-5-enolpyruvyl-6-hydroxy-3-cyclohexene-1-carboxylic-acid synthase (EC 2.2.1.9). Genes: menD (FHS29_001326, A0A841CGC1)
  isochorismate + 2-oxoglutarate + H(+) = 5-enolpyruvoyl-6-hydroxy-2-succinyl-cyclohex-3-ene-1-carboxylate + CO2 [RHEA:25593]
Member: 1,4-dihydroxy-2-naphthoyl-CoA synthase (EC 4.1.3.36). Genes: menB (FHS29_001325, A0A841CFG3)
  2-succinylbenzoyl-CoA + H(+) = 1,4-dihydroxy-2-naphthoyl-CoA + H2O [RHEA:26562]
Other members. Genes: FHS29_005248 (A0A841CNC3)

Pathway: menaquinone biosynthesis (quinol/quinone metabolism) in Saccharothrix tamanrassetensis.
